Redox homeostasis > thiol-based redox regulation > thioredoxin reductase activities > NADPH-dependent thioredoxin reductase
Secale cereale, MapMan bin assignment (PLAZA 5.0)

Identifier: 10.4.1.1
Parent bin: Redox homeostasis > thiol-based redox regulation > thioredoxin reductase activities

Genes assigned to this bin (5):
GWHGASIY032437, GWHGASIY020339, GWHGASIY023472, GWHGASIY025783, GWHGASIY006850
